# Cell cycle > interphase > G1 phase > RB key regulator

Organism: Arabidopsis thaliana
Source: MapMan bin assignment (Mercator4 X4, Ensembl Plants 39)

Genes assigned to this bin (1):
- RBR1 (retinoblastoma-related 1)

Identifier: 13.2.1.1
Parent bin: Cell cycle > interphase > G1 phase
